Pathway: Two-component system - Mycolicibacterium monacense
KEGG pathway mmon02020
Organism: Mycolicibacterium monacense (Prokaryotes > Bacteria > Actinomycetota > Mycolicibacterium)
Projected from a reference pathway through KEGG orthologs, so not all of it need apply to this organism.
Class: Environmental Information Processing > Signal transduction

[Interactions and regulation (reference wiring, genes placed by orthology)]
Orthophosphate is linked to EWR22_03475 [senX3] (relation type not given).
EWR22_03475 [senX3] activates EWR22_03480 [regX3] by phosphorylation.
EWR22_03480 [regX3] induces expression of pstS and EWR22_03475 [senX3].
Potassium cation activates EWR22_22825 [kdpD].
EWR22_22825 [kdpD] activates EWR22_22830 [kdpE] by phosphorylation.
EWR22_22830 [kdpE] induces expression of kdpA and kdpB.

[Genes]
EWR22_03475: sensor histidine kinase [K07768; EC 2.7.13.3]
EWR22_03480: response regulator transcription factor [K07776]
pstS (EWR22_24485): phosphate ABC transporter substrate-binding protein PstS [K02040]
EWR22_04900: trypsin-like serine protease [K04771; EC 3.4.21.107]
EWR22_20585: trypsin-like serine protease [K04771; EC 3.4.21.107]
EWR22_22825: sensor histidine kinase KdpD [K07646; EC 2.7.13.3]
EWR22_22830: response regulator [K07667]
kdpA (EWR22_22810): potassium-transporting ATPase subunit KdpA [K01546]
kdpB (EWR22_22815): K(+)-transporting ATPase subunit [K01547; EC 7.2.2.6]
EWR22_22820: potassium-transporting ATPase subunit
